Organism: Rattus norvegicus

Ligands in cell-cell communication lists:
1. [this receptor] (Myelin protein P0): listed by ConnectomeDB2025; inferred from the human pair; PMID 37542466

Receptor: Mpz
Protein name: Myelin protein P0